Organism: Amazona aestiva. Proteins placed by automatic annotation (unreviewed entries).

Member: heparosan-N-sulfate-glucuronate 5-epimerase (EC 5.1.3.17). Genes: AAES_45951 (A0A0Q3UTN1)
  [heparosan-N-sulfate](n) = [heparan-N-sulfate](n) [RHEA:20197]
Member: [heparan sulfate]-glucosamine N-sulfotransferase (EC 2.8.2.8). Genes: AAES_08508 (A0A0Q3X9P5)
  alpha-D-glucosaminyl-[heparan sulfate](n) + 3'-phosphoadenylyl sulfate = N-sulfo-alpha-D-glucosaminyl-[heparan sulfate](n) + adenosine 3',5'-bisphosphate + 2 H(+) [RHEA:21980]
Other members. Genes: AAES_157607 (A0A0Q3LUW6), AAES_125816 (A0A0Q3M4A7)

Pathway: heparin biosynthesis (glycan metabolism) in Amazona aestiva.
